MapMan bin: Coenzyme metabolism > prenylquinone biosynthesis > accessory protein activities
Species: Saccharum spontaneum
Database: MapMan bin assignment (PLAZA 5.0)
Identifier: 7.8.5
Parent bin: Coenzyme metabolism > prenylquinone biosynthesis
Child terms with annotated genes: Coenzyme metabolism > prenylquinone biosynthesis > accessory protein activities > accessory protein (COQ4) (2); Coenzyme metabolism > prenylquinone biosynthesis > accessory protein activities > ABC1-type kinase (COQ8) (2); Coenzyme metabolism > prenylquinone biosynthesis > accessory protein activities > accessory protein (COQ9) (4)

Coenzyme metabolism > prenylquinone biosynthesis > accessory protein activities > accessory protein (COQ4) (2):
Sspon.05G0001110-1A Sspon.05G0001110-2D

Coenzyme metabolism > prenylquinone biosynthesis > accessory protein activities > ABC1-type kinase (COQ8) (2):
Sspon.03G0015120-2B, Sspon.03G0015120-1A

Coenzyme metabolism > prenylquinone biosynthesis > accessory protein activities > accessory protein (COQ9) (4):
- Sspon.01G0011960-1A
- Sspon.01G0011880-2D
- Sspon.01G0011960-2C
- Sspon.01G0011880-1A
